Organism: Carica papaya
Source: MapMan bin assignment (PLAZA 5.0)

Genes assigned to this bin (1):
- Cpa.g.sc85.75

MapMan bin: Solute transport > porins > outer membrane porin (OEP40)
Identifier: 24.4.6
Parent bin: Solute transport > porins
